A KEGG organism pathway
Organism: Azospirillum baldaniorum Sp245 (Prokaryotes > Bacteria > Alphaproteobacteria > Azospirillum)
The steps and any description are KEGG's general ones. This genome's genes are matched to them by orthology.

## Reactions
  2-Oxo-2,3-dihydrofuran-5-acetate => 3-Oxoadipate. 2-Oxo-2,3-dihydrofuran-5-acetate + H2O <=> 3-Oxoadipate (R02991, EC 3.1.1.24). Catalysed by 3-oxoadipate enol-lactonase: catD (AZOBR_70204), AZOBR_p310069.
  Cyclohexane-1-carboxylate => trans-4-Hydroxycyclohexanecarboxylate. Cyclohexane-1-carboxylate + 2 Reduced ferredoxin + Oxygen + 2 H+ <=> trans-4-Hydroxycyclohexanecarboxylate + 2 Oxidized ferredoxin + H2O (R13327, EC 1.14.15.40). Catalysed by 3-phenylpropionate/trans-cinnamate dioxygenase ferredoxin reductase component: AZOBR_p330134; ferredoxin, 2Fe-2S: AZOBR_70188, fdxB (AZOBR_p330135).
  2-Hydroxymuconate <=> gamma-Oxalocrotonate (R03966, EC 5.3.2.6). Catalysed by 4-oxalocrotonate tautomerase: AZOBR_p1100049.
  2-Maleylacetate => 3-Oxoadipate. 3-Oxoadipate + NAD+ <=> 2-Maleylacetate + NADH + H+ (R02988, EC 1.3.1.32). Catalysed by maleylacetate reductase: AZOBR_p310102.
  3-Oxoadipyl-CoA => Succinyl-CoA + Acetyl-CoA. Succinyl-CoA + Acetyl-CoA <=> CoA + 3-Oxoadipyl-CoA (R00829, EC 2.3.1.16). Catalysed by acetyl-CoA acyltransferase: phbA (AZOBR_p1130105).
  2-Maleylacetate => 3-Oxoadipate. 3-Oxoadipate + NADP+ <=> 2-Maleylacetate + NADPH + H+ (R02989, EC 1.3.1.32). Catalysed by maleylacetate reductase: AZOBR_p310102.
  3-Carboxy-cis,cis-muconate => 2-Carboxy-2,5-dihydro-5-oxofuran-2-acetate. 2-Carboxy-2,5-dihydro-5-oxofuran-2-acetate <=> 3-Carboxy-cis,cis-muconate (R03307, EC 5.5.1.2). Catalysed by 3-carboxy-cis,cis-muconate cycloisomerase: AZOBR_p330133.
  2-Carboxy-2,5-dihydro-5-oxofuran-2-acetate <=> 2-Oxo-2,3-dihydrofuran-5-acetate. 2-Carboxy-2,5-dihydro-5-oxofuran-2-acetate <=> 2-Oxo-2,3-dihydrofuran-5-acetate + CO2 (R03470, EC 4.1.1.44). Catalysed by 4-carboxymuconolactone decarboxylase: AZOBR_70198, AZOBR_80011, AZOBR_p1130010.
  3,4-Dihydroxybenzoate => 4-Carboxy-2-hydroxymuconate semialdehyde. 3,4-Dihydroxybenzoate + Oxygen <=> 4-Carboxy-2-hydroxymuconate semialdehyde (R01632, EC 1.13.11.8). Catalysed by protocatechuate 4,5-dioxygenase, alpha chain: AZOBR_p310189; protocatechuate 4,5-dioxygenase, beta chain: mhpB (AZOBR_p310188).
  Parapyruvate => Pyruvate. Parapyruvate <=> 2 Pyruvate (R00008, EC 4.1.3.17). Catalysed by 4-hydroxy-4-methyl-2-oxoglutarate aldolase: AZOBR_10024, AZOBR_p270254, ligK (AZOBR_p270257), AZOBR_p270266, ligK (AZOBR_p310192), ligK (AZOBR_p60063).
  3-Hydroxypimeloyl-CoA => 3-Oxopimeloyl-CoA. 3-Hydroxypimeloyl-CoA + NAD+ <=> 3-Oxopimeloyl-CoA + NADH + H+ (R05305, EC 1.1.1.35). Catalysed by 3-hydroxyacyl-CoA dehydrogenase: phbB (AZOBR_p1130106).
  3-Oxopimeloyl-CoA => Glutaryl-CoA. 3-Oxopimeloyl-CoA + CoA <=> Glutaryl-CoA + Acetyl-CoA (R05586, EC 2.3.1.16). Catalysed by acetyl-CoA acyltransferase: phbA.
  Glutaryl-CoA => Crotonoyl-CoA. Glutaryl-CoA + Electron-transferring flavoprotein <=> Crotonoyl-CoA + Reduced electron-transferring flavoprotein + CO2 (R02488, EC 1.3.8.6). Catalysed by glutaryl-CoA dehydrogenase: gcdH (AZOBR_p1120056).
  Crotonoyl-CoA => (S)-3-Hydroxybutanoyl-CoA. (S)-3-Hydroxybutanoyl-CoA <=> Crotonoyl-CoA + H2O (R03026, EC 4.2.1.17). Catalysed by enoyl-CoA hydratase: paaF1 (AZOBR_10280).
  (S)-3-Hydroxybutanoyl-CoA => Acetoacetyl-CoA. (S)-3-Hydroxybutanoyl-CoA + NADP+ <=> Acetoacetyl-CoA + NADPH + H+ (R01976, EC 1.1.1.157). Catalysed by 3-hydroxybutyryl-CoA dehydrogenase: hbdA (AZOBR_p140083), AZOBR_p310211, hbdA (AZOBR_p350001).
  Acetoacetyl-CoA => Acetyl-CoA. 2 Acetyl-CoA <=> CoA + Acetoacetyl-CoA (R00238, EC 2.3.1.16, 2.3.1.9). Catalysed by acetyl-CoA C-acetyltransferase: AZOBR_p210010, AZOBR_p210011, AZOBR_p270122, atoB (AZOBR_p330145), phbA (AZOBR_p440018); acetyl-CoA acyltransferase: phbA.
  2-Hydroxy-2-hydropyrone-4,6-dicarboxylate => 2-Pyrone-4,6-dicarboxylate. 2-Hydroxy-2-hydropyrone-4,6-dicarboxylate + NAD+ <=> 2-Pyrone-4,6-dicarboxylate + NADH + H+ (R04278, EC 1.1.1.312). Catalysed by 2-hydroxy-4-carboxymuconate semialdehyde hemiacetal dehydrogenase: ligC (AZOBR_p310194).
  2-Pyrone-4,6-dicarboxylate => (1E)-4-Oxobut-1-ene-1,2,4-tricarboxylate. 2-Pyrone-4,6-dicarboxylate + H2O <=> (1E)-4-Oxobut-1-ene-1,2,4-tricarboxylate (R04277, EC 3.1.1.57). Catalysed by 2-pyrone-4,6-dicarboxylate lactonase: ligI (AZOBR_p310190).
  (1E)-4-Oxobut-1-ene-1,2,4-tricarboxylate => 4-Carboxy-4-hydroxy-2-oxoadipate. 4-Carboxy-4-hydroxy-2-oxoadipate <=> (1E)-4-Oxobut-1-ene-1,2,4-tricarboxylate + H2O (R04478, EC 4.2.1.83). Catalysed by 4-oxalomesaconate hydratase: AZOBR_p310193.
  4-Carboxy-4-hydroxy-2-oxoadipate <=> Oxaloacetate + Pyruvate (R00350, EC 4.1.3.17). Catalysed by 4-hydroxy-4-methyl-2-oxoglutarate aldolase: AZOBR_10024, AZOBR_p270254, ligK, AZOBR_p270266.
  (1E)-4-Oxobut-1-ene-1,2,4-tricarboxylate <=> (1E,3E)-4-Hydroxybuta-1,3-diene-1,2,4-tricarboxylate (R07839, EC 5.3.2.8). Catalysed by 4-oxalomesaconate tautomerase: AZOBR_p310191.
  2-Hydroxy-2-hydropyrone-4,6-dicarboxylate => 2-Pyrone-4,6-dicarboxylate. 2-Hydroxy-2-hydropyrone-4,6-dicarboxylate + NADP+ <=> 2-Pyrone-4,6-dicarboxylate + NADPH + H+ (R04279, EC 1.1.1.312). Catalysed by 2-hydroxy-4-carboxymuconate semialdehyde hemiacetal dehydrogenase: ligC.

The pathway described above: Benzoate degradation - Azospirillum baldaniorum Sp245
KEGG pathway abs00362
Class: Metabolism > Xenobiotics biodegradation and metabolism
